A KEGG organism pathway
Organism: Miniopterus natalensis (Natal long-fingered bat) (Eukaryotes > Animals > Mammals > Chiroptera)
The steps and any description are KEGG's general ones. This genome's genes are matched to them by orthology.

[Reaction sequence 1]
Step 1: Choline => Choline phosphate. ATP + Choline <=> ADP + Choline phosphate (R01021, EC 2.7.1.32). Catalysed by choline/ethanolamine kinase: CHKA (107537407).
Step 2: Choline phosphate => CDP-choline. CTP + Choline phosphate <=> Diphosphate + CDP-choline (R01890, EC 2.7.7.15). Catalysed by choline-phosphate cytidylyltransferase: PCYT1A (107527265), PCYT1B (107534266).
Step 3: CDP-choline => Phosphatidylcholine. CDP-choline + 1,2-Diacyl-sn-glycerol <=> CMP + Phosphatidylcholine (R01321, EC 2.7.8.2). Catalysed by diacylglycerol cholinephosphotransferase: CHPT1 (107545157); choline/ethanolamine phosphotransferase: CEPT1 (107545321).

[Reaction sequence 2]
Step 1: Phosphatidylethanolamine => Phosphatidyl-N-methylethanolamine. S-Adenosyl-L-methionine + Phosphatidylethanolamine <=> S-Adenosyl-L-homocysteine + Phosphatidyl-N-methylethanolamine (R02056, EC 2.1.1.17). Catalysed by phosphatidylethanolamine/phosphatidyl-N-methylethanolamine N-methyltransferase: PEMT (107539204).
Step 2: Phosphatidyl-N-methylethanolamine => Phosphatidyl-N-dimethylethanolamine. S-Adenosyl-L-methionine + Phosphatidyl-N-methylethanolamine <=> S-Adenosyl-L-homocysteine + Phosphatidyl-N-dimethylethanolamine (R03424, EC 2.1.1.71). Catalysed by phosphatidylethanolamine/phosphatidyl-N-methylethanolamine N-methyltransferase: PEMT.
Step 3: Phosphatidyl-N-dimethylethanolamine => Phosphatidylcholine. S-Adenosyl-L-methionine + Phosphatidyl-N-dimethylethanolamine <=> S-Adenosyl-L-homocysteine + Phosphatidylcholine (R01320, EC 2.1.1.71). Catalysed by phosphatidylethanolamine/phosphatidyl-N-methylethanolamine N-methyltransferase: PEMT.

[Reaction sequence 3]
Step 1: Ethanolamine => Ethanolamine phosphate. ATP + Ethanolamine <=> ADP + Ethanolamine phosphate (R01468, EC 2.7.1.82). Catalysed by ethanolamine kinase: ETNK1 (107525266), ETNK2 (107538618); choline/ethanolamine kinase: CHKA.
Step 2: Ethanolamine phosphate => CDP-ethanolamine. CTP + Ethanolamine phosphate <=> Diphosphate + CDP-ethanolamine (R02038, EC 2.7.7.14). Catalysed by ethanolamine-phosphate cytidylyltransferase: PCYT2 (107539059).
Step 3: CDP-ethanolamine => Phosphatidylethanolamine. CDP-ethanolamine + 1,2-Diacyl-sn-glycerol <=> CMP + Phosphatidylethanolamine (R02057, EC 2.7.8.1). Catalysed by ethanolaminephosphotransferase: SELENOI (107534231); choline/ethanolamine phosphotransferase: CEPT1.

[Reaction sequence 4 (genes listed for only part of it)]
Step 1: Phosphatidate => CDP-diacylglycerol. CTP + Phosphatidate <=> Diphosphate + CDP-diacylglycerol (R01799, EC 2.7.7.41). Catalysed by phosphatidate cytidylyltransferase: CDS2 (107536382), CDS1 (107537165).
Step 2: CDP-diacylglycerol => Phosphatidylserine. Reaction R01800. No gene is listed for this step.
Step 3: Phosphatidylserine => Phosphatidylethanolamine. Phosphatidylserine <=> Phosphatidylethanolamine + CO2 (R02055, EC 4.1.1.65). Catalysed by phosphatidylserine decarboxylase: PISD (107526164).

[Further reactions]
Choline => Acetylcholine. Acetyl-CoA + Choline <=> CoA + Acetylcholine (R01023, EC 2.3.1.6). Catalysed by choline O-acetyltransferase: CHAT (107527946).
Acetylcholine => Choline. Acetylcholine + H2O <=> Choline + Acetate (R01026, EC 3.1.1.7). Catalysed by acetylcholinesterase: ACHE (107540883).
Choline phosphate => Choline. Choline phosphate + H2O <=> Choline + Orthophosphate (R06871, EC 3.1.3.75). Catalysed by phosphoethanolamine/phosphocholine phosphatase: PHOSPHO1 (107539172).
Phosphatidylcholine => Phosphatidate. Phosphatidylcholine + H2O <=> Phosphatidate + Choline (R01310, EC 3.1.4.4). Catalysed by phospholipase D1/2: PLD2 (107528068), PLD1 (107529520), 107533526; phospholipase D3/4: PLD3 (107534203), PLD4 (107542387).
Phosphatidate => 1,2-Diacyl-sn-glycerol. Phosphatidate + H2O <=> 1,2-Diacyl-sn-glycerol + Orthophosphate (R02239, EC 3.1.3.4). Catalysed by phospholipid phosphatase: PLPP1 (107527147), PLPP3 (107530656), PLPP2 (107538563); phosphatidate phosphatase LPIN: LPIN2 (107535892), LPIN3 (107542139), LPIN1 (107542397); diacylglycerol diphosphate phosphatase / phosphatidate phosphatase: PLPP4 (107532686), PLPP5 (107535156).
1,2-Diacyl-sn-glycerol => Phosphatidate. ATP + 1,2-Diacyl-sn-glycerol <=> ADP + Phosphatidate (R02240, EC 2.7.1.107). Catalysed by diacylglycerol kinase (ATP): DGKQ (107524123), DGKG (107527428), DGKZ (107530326), DGKD (107530748), DGKH (107531381), DGKE (107532728), DGKA (107538212), DGKK (107541468), DGKB (107541720), DGKI (107544150).
Phosphatidylcholine => 1-Acyl-sn-glycero-3-phosphocholine. Phosphatidylcholine + H2O <=> 1-Acyl-sn-glycero-3-phosphocholine + Fatty acid (R01315, EC 3.1.1.4). Catalysed by secretory phospholipase A2: PLA2G10 (107524380), PLA2G3 (107526176), PLA2G1B (107528479), PLA2G12A (107534370), PLA2G2A (107538317), PLA2G2E (107538382), PLA2G2C (107538385), PLA2G2F (107538464), PLA2G5 (107538466), PLA2G2D (107538467), PLA2G12B (107545802); phospholipase B1, membrane-associated: PLB1 (107534832); cytosolic phospholipase A2: PLA2G4D (107536544), PLA2G4F (107536549), PLA2G4E (107536550), JMJD7 (107536561), PLA2G4A (107546298); calcium-independent phospholipase A2: PLA2G6 (107544563); HRAS-like suppressor 3: 107539779, 107539806.
1-Acyl-sn-glycero-3-phosphocholine => Phosphatidylcholine. Acyl-CoA + 1-Acyl-sn-glycero-3-phosphocholine <=> CoA + Phosphatidylcholine (R01318, EC 2.3.1.23). Catalysed by lysophosphatidylcholine acyltransferase / lyso-PAF acetyltransferase: 107525128, LPCAT1 (107536447), LPCAT2 (107543504); lysophospholipid acyltransferase: LPCAT4 (107526954); lysophospholipid acyltransferase 5: LPCAT3 (107544065).
Phosphatidylcholine => 2-Acyl-sn-glycero-3-phosphocholine. Phosphatidylcholine + H2O <=> 2-Acyl-sn-glycero-3-phosphocholine + Fatty acid (R01316, EC 3.1.1.32). Catalysed by HRAS-like suppressor 3: 107539779, 107539806.
Phosphatidylcholine => 1-Acyl-sn-glycero-3-phosphocholine. Phosphatidylcholine + Sterol <=> 1-Acyl-sn-glycero-3-phosphocholine + Steryl ester (R02114, EC 2.3.1.43). Catalysed by lecithin-cholesterol acyltransferase: LCAT (107527882).
1-Acyl-sn-glycero-3-phosphocholine => sn-Glycero-3-phosphocholine. 1-Acyl-sn-glycero-3-phosphocholine + H2O <=> sn-Glycero-3-phosphocholine + Fatty acid (R02746, EC 3.1.1.5). Catalysed by lysophospholipase I: LYPLA1 (107533166); lysophospholipase III: PLA2G15 (107527888); phospholipase B1, membrane-associated: PLB1; lysophospholipid hydrolase: PNPLA7 (107536140), PNPLA6 (107540643).
sn-Glycero-3-phosphocholine => sn-Glycerol 3-phosphate + Choline. sn-Glycero-3-phosphocholine + H2O <=> Choline + sn-Glycerol 3-phosphate (R01030, EC 3.1.4.2). Catalysed by glycerophosphocholine phosphodiesterase GPCPD1: GPCPD1 (107536381); glycerophosphocholine phosphodiesterase: GDPD5 (107524455).
sn-Glycerol 3-phosphate <=> Glycerone phosphate. sn-Glycerol 3-phosphate + NAD+ <=> Glycerone phosphate + NADH + H+ (R00842, EC 1.1.1.8). Catalysed by glycerol-3-phosphate dehydrogenase (NAD+): GPD1L (107526414), GPD1 (107528262).
Glycerone phosphate => Acylglycerone phosphate. Acyl-CoA + Glycerone phosphate <=> CoA + Acylglycerone phosphate (R01013, EC 2.3.1.42). Catalysed by glyceronephosphate O-acyltransferase: GNPAT (107524215).
1-Acyl-sn-glycerol 3-phosphate => Phosphatidate. Phosphatidate + CoA <=> 1-Acyl-sn-glycerol 3-phosphate + Acyl-CoA (R02241, EC 2.3.1.51). Catalysed by lysophosphatidate acyltransferase: AGPAT2 (107535575), AGPAT1 (107538983); lysocardiolipin and lysophospholipid acyltransferase: LCLAT1 (107541804); lysophospholipid acyltransferase 1/2: MBOAT2 (107526649), MBOAT1 (107539633); lysophosphatidic acid acyltransferase / lysophosphatidylinositol acyltransferase: AGPAT4 (107535729), AGPAT3 (107537481); lysophosphatidiate acyltransferase: AGPAT5 (107541968).
sn-Glycerol 3-phosphate <=> Glycerone phosphate. sn-Glycerol 3-phosphate + FAD <=> Glycerone phosphate + FADH2 (R00848, EC 1.1.5.3). Catalysed by glycerol-3-phosphate dehydrogenase: GPD2 (107525674).
sn-Glycerol 3-phosphate => 1-Acyl-sn-glycerol 3-phosphate. sn-Glycerol 3-phosphate + Acyl-CoA <=> 1-Acyl-sn-glycerol 3-phosphate + CoA (R00851, EC 2.3.1.15). Catalysed by glycerol-3-phosphate O-acyltransferase 1/2: GPAT2 (107534519), GPAM (107536469); glycerol-3-phosphate O-acyltransferase 3/4: GPAT4 (107523920), GPAT3 (107537166).
CDP-glycerol => sn-Glycerol 3-phosphate. CDP-glycerol + H2O <=> CMP + sn-Glycerol 3-phosphate (R00855, EC 3.6.1.16). Catalysed by manganese-dependent ADP-ribose/CDP-alcohol diphosphatase: ADPRM (107544565).
Phosphatidylcholine => Phosphatidylserine. Phosphatidylcholine + L-Serine <=> Phosphatidylserine + Choline (R07377). Catalysed by phosphatidylserine synthase 1: PTDSS1 (107526120).
Phosphatidylserine => 2-Acyl-sn-glycero-3-phosphoserine. Phosphatidylserine + H2O <=> 2-Acyl-sn-glycero-3-phosphoserine + Fatty acid (R04034, EC 3.1.1.111, 3.1.1.32). Catalysed by phosphatidylserine sn-1 acylhydrolase: PLA1A (107527216); HRAS-like suppressor 3: 107539779, 107539806.
2-Acyl-sn-glycero-3-phosphocholine => sn-Glycero-3-phosphocholine. 2-Acyl-sn-glycero-3-phosphocholine + H2O <=> sn-Glycero-3-phosphocholine + Fatty acid (R02747, EC 3.1.1.5). Catalysed by lysophospholipase II: LYPLA2 (107538450); phospholipase B1, membrane-associated: PLB1; lysophospholipid hydrolase: PNPLA7, PNPLA6.
Phosphatidylethanolamine => Phosphatidate. Phosphatidylethanolamine + H2O <=> Ethanolamine + Phosphatidate (R02051, EC 3.1.4.4). Catalysed by phospholipase D1/2: PLD2, PLD1, 107533526; phospholipase D3/4: PLD3, PLD4.
Phosphatidylethanolamine => Ethanolamine phosphate + 1,2-Diacyl-sn-glycerol. Phosphatidylethanolamine + H2O <=> 1,2-Diacyl-sn-glycerol + Ethanolamine phosphate (R02052, EC 3.1.4.62). Catalysed by sphingomyelin synthase / ceramide phosphoethanolamine synthase / phosphatidylethanolamine phospholipase C: SGMS2 (107538294), SGMS1 (107543307); ceramide phosphoethanolamine synthase / phosphatidylethanolamine phospholipase C: SAMD8 (107545834).
Ethanolamine phosphate => Acetaldehyde. Ethanolamine phosphate + H2O <=> Acetaldehyde + Ammonia + Orthophosphate (R00748, EC 4.2.3.2). Catalysed by ethanolamine-phosphate phospho-lyase: ETNPPL (107534375).
Ethanolamine phosphate => Ethanolamine. Ethanolamine phosphate + H2O <=> Ethanolamine + Orthophosphate (R06870, EC 3.1.3.75). Catalysed by phosphoethanolamine/phosphocholine phosphatase: PHOSPHO1.
Phosphatidylethanolamine => 1-Acyl-sn-glycero-3-phosphoethanolamine. Phosphatidylethanolamine + H2O <=> 1-Acyl-sn-glycero-3-phosphoethanolamine + Fatty acid (R02053, EC 3.1.1.4). Catalysed by secretory phospholipase A2: PLA2G10, PLA2G3, PLA2G1B, PLA2G12A, PLA2G2A, PLA2G2E, PLA2G2C, PLA2G2F, PLA2G5, PLA2G2D, PLA2G12B; phospholipase B1, membrane-associated: PLB1; cytosolic phospholipase A2: PLA2G4D, PLA2G4F, PLA2G4E, JMJD7, PLA2G4A; calcium-independent phospholipase A2: PLA2G6; HRAS-like suppressor 3: 107539779, 107539806.
1-Acyl-sn-glycero-3-phosphoethanolamine => sn-Glycero-3-phosphoethanolamine. 1-Acyl-sn-glycero-3-phosphoethanolamine + H2O <=> Fatty acid + sn-Glycero-3-phosphoethanolamine (R03416, EC 3.1.1.5). Catalysed by lysophospholipase I: LYPLA1; phospholipase B1, membrane-associated: PLB1; lysophospholipid hydrolase: PNPLA7, PNPLA6.
sn-Glycero-3-phosphoethanolamine => Ethanolamine + sn-Glycerol 3-phosphate. sn-Glycero-3-phosphoethanolamine + H2O <=> Ethanolamine + sn-Glycerol 3-phosphate (R01470, EC 3.1.4.2). Catalysed by glycerophosphocholine phosphodiesterase GPCPD1: GPCPD1; glycerophosphocholine phosphodiesterase: GDPD5.
1-Acyl-sn-glycero-3-phosphoethanolamine => Phosphatidylethanolamine. Phosphatidylethanolamine + CoA <=> 1-Acyl-sn-glycero-3-phosphoethanolamine + Acyl-CoA (R04480, EC 2.3.1.23). Catalysed by lysophospholipid acyltransferase: LPCAT4; lysophospholipid acyltransferase 5: LPCAT3; lysophospholipid acyltransferase 1/2: MBOAT2, MBOAT1.
Phosphatidylethanolamine => 2-Acyl-sn-glycero-3-phosphoethanolamine. Phosphatidylethanolamine + H2O <=> 2-Acyl-sn-glycero-3-phosphoethanolamine + Fatty acid (R02054, EC 3.1.1.32). Catalysed by HRAS-like suppressor 3: 107539779, 107539806.
2-Acyl-sn-glycero-3-phosphoethanolamine => sn-Glycero-3-phosphoethanolamine. 2-Acyl-sn-glycero-3-phosphoethanolamine + H2O <=> Fatty acid + sn-Glycero-3-phosphoethanolamine (R03417, EC 3.1.1.5). Catalysed by lysophospholipase II: LYPLA2; phospholipase B1, membrane-associated: PLB1; lysophospholipid hydrolase: PNPLA7, PNPLA6.
Phosphatidylethanolamine => Phosphatidylserine. Phosphatidylethanolamine + L-Serine <=> Phosphatidylserine + Ethanolamine (R07376, EC 2.7.8.29). Catalysed by phosphatidylserine synthase 2: PTDSS2 (107542344).
CDP-diacylglycerol => Phosphatidylglycerophosphate. CDP-diacylglycerol + sn-Glycerol 3-phosphate <=> CMP + Phosphatidylglycerophosphate (R01801, EC 2.7.8.5). Catalysed by CDP-diacylglycerol---glycerol-3-phosphate 3-phosphatidyltransferase: PGS1 (107532014).
CDP-diacylglycerol + Phosphatidylglycerol => Cardiolipin. Phosphatidylglycerol + CDP-diacylglycerol <=> Cardiolipin + CMP (R02030, EC 2.7.8.41). Catalysed by cardiolipin synthase (CMP-forming): CRLS1 (107536375).
Monolysocardiolipin => Cardiolipin. Acyl-CoA + Monolysocardiolipin <=> CoA + Cardiolipin (R09037, EC 2.3.1.-). Catalysed by monolysocardiolipin acyltransferase: TAFAZZIN (107544157); lysocardiolipin and lysophospholipid acyltransferase: LCLAT1.
CDP-diacylglycerol => 1-Phosphatidyl-D-myo-inositol. CDP-diacylglycerol + myo-Inositol <=> CMP + 1-Phosphatidyl-D-myo-inositol (R01802, EC 2.7.8.11). Catalysed by CDP-diacylglycerol--inositol 3-phosphatidyltransferase: CDIPT (107541477).
1-Acylglycerophosphoinositol => 1-Phosphatidyl-D-myo-inositol. Acyl-CoA + 1-Acylglycerophosphoinositol <=> CoA + 1-Phosphatidyl-D-myo-inositol (R09034, EC 2.3.1.-). Catalysed by lysocardiolipin and lysophospholipid acyltransferase: LCLAT1; lysophospholipid acyltransferase 7: MBOAT7 (107540457); lysophosphatidic acid acyltransferase / lysophosphatidylinositol acyltransferase: AGPAT4, AGPAT3.
1-Acyl-sn-glycero-3-phosphoserine => Phosphatidylserine. Acyl-CoA + 1-Acyl-sn-glycero-3-phosphoserine <=> CoA + Phosphatidylserine (R09035, EC 2.3.1.-). Catalysed by lysophospholipid acyltransferase: LPCAT4; lysophospholipid acyltransferase 5: LPCAT3; lysophospholipid acyltransferase 1/2: MBOAT2, MBOAT1.
1-Acyl-sn-glycero-3-phosphoglycerol => Phosphatidylglycerol. Acyl-CoA + 1-Acyl-sn-glycero-3-phosphoglycerol <=> CoA + Phosphatidylglycerol (R09036, EC 2.3.1.-). Catalysed by lysophosphatidylcholine acyltransferase / lyso-PAF acetyltransferase: 107525128, LPCAT1, LPCAT2; lysophospholipid acyltransferase: LPCAT4; lysocardiolipin and lysophospholipid acyltransferase: LCLAT1; lysophosphatidylglycerol acyltransferase 1: LPGAT1 (107538851).

This pathway is Glycerophospholipid metabolism - Miniopterus natalensis (Natal long-fingered bat).
KEGG pathway mna00564
Class: Metabolism > Lipid metabolism

[Modules complete in this genome]
Phosphatidylcholine (PC) biosynthesis, choline => PC (M00090)
Phosphatidylcholine (PC) biosynthesis, PE => PC (M00091)
Phosphatidylethanolamine (PE) biosynthesis, ethanolamine => PE (M00092)
